# Mismatch repair - Tenacibaculum polynesiense
KEGG pathway tpoy03430
Organism: Tenacibaculum polynesiense (Prokaryotes > Bacteria > Bacteroidota > Tenacibaculum)
The steps and any description are KEGG's general ones. This genome's genes are matched to them by orthology.
Only part of this genome's gene assignments is listed here.
Class: Genetic Information Processing > Replication and repair

[Genes]
ligA (T19A14A_2615): DNA ligase (NAD+) [K01972; EC 6.5.1.2]
T19A14A_1179: DNA polymerase III delta subunit [K02340; EC 2.7.7.7]
T19A14A_2677: DNA polymerase III subunit epsilon [K02342; EC 2.7.7.7]
T19A14A_1701: DNA polymerase III subunits gamma and tau [K02343; EC 2.7.7.7]
T19A14A_2469: Single-stranded DNA-binding protein [K03111]
mutS (T19A14A_0024): DNA mismatch repair protein MutS [K03555]
mutL (T19A14A_1225): DNA mismatch repair protein MutL [K03572]
T19A14A_3521: Single-stranded-DNA-specific exonuclease recJ [K07462; EC 3.1.-.-]
